Dimethylallyl diphosphate biosynthesis in Brenthis ino

Class: Isoprenoid biosynthesis. Proteins placed by automatic annotation (unreviewed entries).

Sub-pathway: dimethylallyl diphosphate from isopentenyl diphosphate
Step 1 of 1: isopentenyl-diphosphate Delta-isomerase (EC 5.3.3.2). Genes: BINO364_LOCUS13710 (A0A8J9W7V5)
  isopentenyl diphosphate = dimethylallyl diphosphate [RHEA:23284]
